Organism: Avicennia marina
Source: MapMan bin assignment (PLAZA 5.0)

Genes assigned to this bin (1):
- MSTRG.19527

MapMan bin: Lipid metabolism > lipid A biosynthesis > UDP-N-acetylglucosamine O-acyltransferase (LpxA)
Identifier: 5.6.1
Parent bin: Lipid metabolism > lipid A biosynthesis
